photorespiration

Organism: Zea mays M162W
Source: MaizeGDB_E2P2_M162W E2P2 pathway table (computationally predicted pathway/genome database)

Steps:
1. D-ribulose-1,5-bisphosphate + dioxygen => 2-phosphoglycolate + 3-phospho-D-glycerate + 2 H+ (EC 1.13.11; RXN-961)
   no enzyme is linked to this step in the database
2. H2O + 2-phosphoglycolate => glycolate + phosphate (EC 3.1.3.18; GPH-RXN)
   enzyme: phosphoglycolate phosphatase, encoded by Zm00033ab068130, Zm00033ab439110, Zm00033ab450660
3. glycolate + dioxygen => glyoxylate + hydrogen peroxide (EC 1.1.3.15; RXN-969)
   enzyme: (S)-2-hydroxy-acid oxidase, encoded by Zm00033ab073570, Zm00033ab073580, Zm00033ab114820, Zm00033ab123270, Zm00033ab206030, Zm00033ab309530, Zm00033ab317800
4. glycine + hydroxypyruvate <=> glyoxylate + L-serine (EC 2.6.1.45; SERINE-GLYOXYLATE-AMINOTRANSFERASE-RXN)
   enzyme: serine--glyoxylate transaminase, encoded by Zm00033ab036240, Zm00033ab036310, Zm00033ab036420, Zm00033ab036570
5. H+ + hydroxypyruvate + NADH <=> D-glycerate + NAD+ (EC 1.1.1.29; GLYCERATE-DEHYDROGENASE-RXN)
   no enzyme is linked to this step in the database
6. D-glycerate + ATP => H+ + 3-phospho-D-glycerate + ADP (EC 2.7.1.31; GLY3KIN-RXN)
   enzyme: glycerate 3-kinase, encoded by Zm00033ab165860, Zm00033ab283640
7. glycine + a tetrahydrofolate + NAD+ => a 5,10-methylenetetrahydrofolate + ammonium + CO2 + NADH (EC 1.4.1.27; GCVMULTI-RXN)
   no enzyme is linked to this step in the database
   follows step 4
8. L-glutamate + glyoxylate <=> 2-oxoglutarate + glycine (EC 2.6.1.4; GLYCINE-AMINOTRANSFERASE-RXN)
   enzyme: glycine transaminase, encoded by Zm00033ab036240, Zm00033ab124220, Zm00033ab142140, Zm00033ab316220
   follows step 3
9. glycine + a 5,10-methylenetetrahydrofolate + H2O <=> L-serine + a tetrahydrofolate (EC 2.1.2.1; GLYOHMETRANS-RXN)
   enzyme: glycine hydroxymethyltransferase, encoded by Zm00033ab031900, Zm00033ab043750, Zm00033ab043760, Zm00033ab059420, Zm00033ab089070, Zm00033ab154420, Zm00033ab179880, Zm00033ab337510, Zm00033ab365410, Zm00033ab387850, Zm00033ab408450
   follows step 7

Genes (30): Zm00033ab068130, Zm00033ab439110, Zm00033ab450660, Zm00033ab073570, Zm00033ab073580, Zm00033ab114820, Zm00033ab123270, Zm00033ab206030, Zm00033ab309530, Zm00033ab317800, Zm00033ab036240, Zm00033ab036310, Zm00033ab036420, Zm00033ab036570, Zm00033ab165860, Zm00033ab283640, Zm00033ab124220, Zm00033ab142140, Zm00033ab316220, Zm00033ab031900, Zm00033ab043750, Zm00033ab043760, Zm00033ab059420, Zm00033ab089070, Zm00033ab154420, Zm00033ab179880, Zm00033ab337510, Zm00033ab365410, Zm00033ab387850, Zm00033ab408450

Identifier: PWY-181
Synonyms: C2 photorespiratory carbon oxidation cycle; PCO cycle
Pathway class: Photosynthesis
Linked pathways: glycolate -> glycolate and glyoxylate degradation II; hydrogen peroxide -> superoxide radicals degradation; 3-phospho-D-glycerate -> Calvin-Benson-Bassham cycle; D-ribulose-1,5-bisphosphate -> Calvin-Benson-Bassham cycle
Evidence in the reference record: computational

Summary (from the reference record of this pathway):
General Information: Rubisco (ribulose bisphosphate carboxylase/oxygenase) is a bifunctional enzyme that catalyzes both the carboxylation and oxygenation of D-ribulose-1,5-bisphosphate (RuBP). The carboxylation process is generally known as CO2 fixation (Calvin-Benson-Bassham cycle) whereas the oxygenation process is known as photorespiration (this pathway). Oxygenation of RuBP leads to the production of one molecule of 3-phospho-D-glycerate and one of 2-phosphoglycolate. The two substrates (O2 and CO2) are competitive with regard to rubisco, so that an increase in CO2 concentration inhibits oxygenation and vice versa. Another important factor influencing the rate of oxygenation is temperature. Photorespiration is enhanced by high temperature. The reasons for this are twofold: (i) as temperatures increase the solubility of CO2 diminishes more rapidly than that of O2 and (ii) the specificity factor (Ω) of Rubisco (which represents a measure of the relative specificity of CO2 with O2) decreases with increasing temperatures between 7°C and 35°C. Under conditions of low CO2 and high O2 concentrations, RuBP is oxidized to 3-phosphoglycerate and 2-phosphoglycolate. The latter cannot be used in the Calvin-Benson-Bassham cycle and, instead, is salvaged in the photorespiration pathway. This salvage pathway involves three types of organelles: chloroplasts, peroxisomes and mitochondria. The main features of this pathway include: (i) the conversion of two-carbon molecule, 2-phosphoglycolate, into glycine; (ii) the decarboxylation of two glycines, which generates serine, CO2 and NH3; and (iii) the conversion of the three-carbon serine into 3-phosphoglycerate, which re-enters the CO2 fixation Calvin-Benson-Bassham cycle. The first step of the pathway involves the dephosphorylation of 2-phosphoglycolate, which not only recycles Pi within the chloroplast but also prevents accumulation of 2-phosphoglycolate, a potent inhibitor of triose-P isomerase (EC 5.3.1.1). In its dephosphorylated form glycolate is exported to the cytoplasm where it is oxidized in the peroxisomes to glyoxylate. The hydrogen peroxide generated during this step is detoxified by catalases (see superoxide radicals degradation; [PMID 15012254]) in the peroxisome. Glyoxylate is then converted into glycine by two different enzymes: serine:glyoxylate aminotransferase (EC 2.6.1.45) and glutamate:glyoxylate aminotransferase (EC 2.6.1.4). The actual desired outcome is the conversion of glyoxylate into hydroxypyruvate, which is the other products of serine:glyoxylate aminotransferase (glyoxylate + L-serine ↔ hydroxypyruvate + glycine). Glycine is in fact converted into serine in the mitochondrion by glycine decarboxylase where it is extremely abundant. Glycine decarboxylase has four different subunit (P, H, T and L), which catalyze the transfer of a methylene group from glycine to tetrahydropteroyl mono-L-glutamate with the concomitant release of NH3 and CO2, and production of NADH. [Note: NH3, which is an extremely valuable resource, is efficiently refixed by glutamine synthetase (EC 6.3.1.2) in the chloroplast. Moreover, the release of CO2 during the formation of serine decreases the overall efficiency of photosynthesis.] The methylene group is then transferred to another glycine molecule to form serine by a serine hydroxylmetyltransferase (EC 2.1.2.1). Back in the peroxisome, serine is used to convert glyoxylate into hydroxypyruvate via serine:glyoxylate aminotransferase (EC 2.6.1.45) as mentioned above. The last of the peroxisome steps consists in the reduction of hydroxypyruvate into D-glycerate by an NADH-dependent hydroxypyruvate reductase. Glycerate is then redirected to the chloroplast where it is phosphorylated to 3-phospho-D-glycerate and reenters the Calvin cycle. The outcome of photorespiration is loss of CO2 and energy in photosynthetic cells. The biological function of photorespiration is not clear. One possibility is that photorespiration is necessary under conditions of high light intensity and low CO2 concentration (i.e. when stomata is closed under water stress) to dissipate excess ATP and reducing power from the photosynthesis light reactions, thus to prevent damage to the photosynthetic apparatus.
